Pathway: Fatty acid degradation - Methanofervidicoccus sp. A16
KEGG pathway metf00071
Organism: Methanofervidicoccus sp. A16 (Prokaryotes > Archaea > Methanobacteriota > Methanofervidicoccus)
Projected from a reference pathway through KEGG orthologs, so not all of it need apply to this organism.
Class: Metabolism > Lipid metabolism

[Reactions]
3-Oxohexanoyl-CoA <=> Butanoyl-CoA + Acetyl-CoA. Acetyl-CoA + Butanoyl-CoA <=> CoA + 3-Oxohexanoyl-CoA (R01177, EC 2.3.1.9). Catalysed by acetyl-CoA C-acetyltransferase: CFE53_03090.
Acetoacetyl-CoA <=> Acetyl-CoA. 2 Acetyl-CoA <=> CoA + Acetoacetyl-CoA (R00238, EC 2.3.1.9). Catalysed by acetyl-CoA C-acetyltransferase: CFE53_03090.
